Folate biosynthesis in Novosphingobium sp. PP1Y
Subsystem of Path2Models BMID000000140260, a genome-scale metabolic model of Novosphingobium sp. PP1Y. It holds 21 reactions and 24 genes.
The model assigns no subsystems; reactions are grouped by the KEGG pathway of their KEGG reaction, so a group may be only a fragment of its pathway. Arrows are two-way because the pipeline did not curate directions.

- chorismate(2-) + L-glutamine zwitterion ⇌ 4-amino-4-deoxychorismate(1-) + L-glutamate in the intracellular. chorismate:L-glutamine aminotransferase (EC 2.6.1.85), encoded by PP1Y_AT35378 or MetaCyc_GJD2_820_MONOMER or MetaCyc_GJD2_4059_MONOMER or MetaCyc_GJD2_3340_MONOMER.
- H(+) + pyruvate + 4-aminobenzoate ⇌ 4-amino-4-deoxychorismate(1-) in the intracellular. 4-amino-4-deoxychorismate pyruvate-lyase (EC 4.1.3.38), encoded by PP1Y_AT35378 or MetaCyc_GJD2_1392_MONOMER.
- Tetrahydrofolyl-[Glu](n) + ATP + L-glutamate ⇌ Tetrahydrofolyl-[Glu](n) + ADP + phosphate in the intracellular. Tetrahydrofolyl-[Glu](n):L-glutamate gamma-ligase (ADP-forming) (EC 6.3.2.17), encoded by PP1Y_AT30259.
- ATP + (6S)-5,6,7,8-tetrahydrofolate + L-glutamate ⇌ a tetrahydrofolate-glutamate + ADP + phosphate in the intracellular. Tetrahydrofolate:L-glutamate gamma-ligase (ADP-forming) (EC 6.3.2.17), encoded by PP1Y_AT30259.
- H(+) + dihydrofolate(2-) + ADP + phosphate ⇌ ATP + L-glutamate + 7,8-dihydropteroate in the intracellular. 7,8-dihydropteroate:L-glutamate ligase (ADP-forming) (EC 6.3.2.12, 6.3.2.17), encoded by PP1Y_AT30259 or MetaCyc_GJD2_2868_MONOMER.
- 2-Amino-4-hydroxy-6-hydroxymethyl-7,8-dihydropteridine diphosphate + 4-aminobenzoate ⇌ diphosphate(3-) + 7,8-dihydropteroate in the intracellular. 2-amino-4-hydroxy-6-hydroxymethyl-7,8-dihydropteridine-diphosphate:4-aminobenzoate 2-amino-4-hydroxydihydropteridine-6-methenyltransferase (EC 2.5.1.15), encoded by PP1Y_AT28055 or MetaCyc_GJD2_2656_MONOMER.
- H2O + 7,8-dihydropteroate ⇌ 4-aminobenzoate + 2-amino-6-(hydroxymethyl)-7,8-dihydropteridin-4-ol in the intracellular. 2-amino-4-hydroxy-6-hydroxymethyl-7,8-dihydropteridine:4-aminobenzoate 2-amino-4-hydroxydihydropteridine-6-methenyltransferase (EC 2.5.1.15), encoded by PP1Y_AT28055.
- H(+) + 2-Amino-4-hydroxy-6-hydroxymethyl-7,8-dihydropteridine diphosphate + AMP ⇌ ATP + 2-amino-6-(hydroxymethyl)-7,8-dihydropteridin-4-ol in the intracellular. ATP:2-amino-4-hydroxy-6-hydroxymethyl-7,8-dihydropteridine 6'-pyrophosphotransferase (EC 2.7.6.3), encoded by PP1Y_AT19579 or MetaCyc_GJD2_1892_MONOMER.
- 7,8-dihydroneopterin ⇌ glycolaldehyde + 2-amino-6-(hydroxymethyl)-7,8-dihydropteridin-4-ol in the intracellular. 2-amino-4-hydroxy-6-(D-erythro-1,2,3-trihydroxypropyl)-7,8-dihydropteridine glycolaldehyde-lyase (EC 4.1.2.25), encoded by PP1Y_AT4818 or PP1Y_Mpl6402 or MetaCyc_GJD2_472_MONOMER.
- H2O + GTP ⇌ diphosphate(3-) + cyclic pyranopterin monophosphate hydrate in the intracellular. GTP 8,9-lyase (cyclic pyranopterin monophosphate-forming) (EC 4.1.99.18), encoded by PP1Y_AT27120 or PP1Y_AT4831.
- cyclic pyranopterin monophosphate hydrate + 2 a sulfur acceptor ⇌ Molybdopterin in the intracellular. R09395, encoded by PP1Y_AT21890 or PP1Y_AT4842.
- H2O + 7,8-dihydroneopterin 3'-triphosphate(4-) ⇌ H(+) + diphosphate(3-) + 7,8-dihydroneopterin 3'-phosphate(2-) in the intracellular. R04638 (EC 3.6.1.-, 3.6.1.n4), no gene assigned.
- phosphate + 7,8-dihydroneopterin ⇌ 7,8-dihydroneopterin 3'-phosphate(2-) + H2O in the intracellular. R04621 (EC 3.6.1.-), no gene assigned.
- H(+) + H2O + 7,8-dihydroneopterin 3'-triphosphate(4-) ⇌ 2,5-Diamino-6-(5'-triphosphoryl-3',4'-trihydroxy-2'-oxopentyl)- amino-4-oxopyrimidine in the intracellular. 2-Amino-4-hydroxy-6-(erythro-1,2,3-trihydroxypropyl) dihydropteridine triphosphate hydrolase (EC 3.5.4.16), encoded by PP1Y_AT29516.
- H(+) + triaminopyrimidine triphosphate ⇌ 2,5-Diamino-6-(5'-triphosphoryl-3',4'-trihydroxy-2'-oxopentyl)- amino-4-oxopyrimidine in the intracellular. 2,5-Diaminopyrimidine nucleoside triphosphate mutase (EC 3.5.4.16), encoded by PP1Y_AT29516.
- H(+) + H2O + GTP ⇌ Formamidopyrimidine nucleoside triphosphate in the intracellular. GTP 8,9-hydrolase (EC 3.5.4.16), encoded by PP1Y_AT29516.
- H2O + Formamidopyrimidine nucleoside triphosphate ⇌ 2 H(+) + formate + triaminopyrimidine triphosphate in the intracellular. formamidopyrimidine nucleoside triphosphate amidohydrolase (EC 3.5.4.16), encoded by PP1Y_AT29516.
- 3 H2O + 7,8-dihydroneopterin 3'-triphosphate(4-) ⇌ 2 H(+) + 3 phosphate + 7,8-dihydroneopterin in the intracellular. 2-Amino-4-hydroxy-6-(erythro-1,2,3-trihydroxypropyl) dihydropteridine triphosphate phosphohydrolase (alkaline optimum) (EC 3.1.3.1), encoded by PP1Y_Mpl2207.
- H(+) + H2O + 7-cyano-7-deazaguanine + ADP + phosphate ⇌ NH4(+) + ATP + 7-carboxy-7-deazaguanine in the intracellular. 7-carboxy-7-carbaguanine:ammonia ligase (ADP-forming) (EC 6.3.4.20), encoded by PP1Y_AT35671.
- 3 H(+) + 7-cyano-7-deazaguanine + 2 NADPH ⇌ 7-ammoniomethyl-7-deazaguanine + 2 NADP(+) in the intracellular. 7-aminomethyl-7-carbaguanine:NADP+ oxidoreductase (EC 1.7.1.13), encoded by PP1Y_AT9678 or MetaCyc_GJD2_941_MONOMER.
- H(+) + dihydrofolate(2-) + NADPH ⇌ NADP(+) + (6S)-5,6,7,8-tetrahydrofolate in the intracellular. 5,6,7,8-tetrahydrofolate:NADP+ oxidoreductase (EC 1.5.1.3), encoded by MetaCyc_GJD2_71_MONOMER.